H2az1-ps1
Organism: Rattus norvegicus (translated from human by orthology)
Identifier: A0A8I6ASE8

Regulation collected from pathway and interaction resources:
1. Kat5 activates H2az1-ps1 [HINT, SPIKE; PMID 33961781, 35271311, 10096020]
2. Rnf2 inhibits H2az1-ps1 [SPIKE; PMID 15386022, 17636032]
3. Rnf8 (E3 ubiquitin-protein ligase RNF8) activates H2az1-ps1 [SPIKE; PMID 18001824, 19797077]
4. A6KGU5 inhibits H2az1-ps1 [SPIKE; PMID 18992153]
5. A6KID6 inhibits H2az1-ps1 [SPIKE; PMID 18675384]
6. Brcc3 (Lys-63-specific deubiquitinase BRCC36) inhibits H2az1-ps1 [SPIKE; PMID 19202061]
7. Dzip3 inhibits (majority of sources) or activates H2az1-ps1 [SIGNOR, SPIKE; PMID 18206970]
8. Ep300 activates H2az1-ps1 [SPIKE; PMID 19056256]
9. Mysm1 activates (majority of sources) or inhibits H2az1-ps1 [SPIKE; PMID 17707232]
10. Parp1 (Poly [ADP-ribose] polymerase 1) activates H2az1-ps1 [SPIKE; PMID 1429884]
11. Ring1 (E3 ubiquitin-protein ligase RING1) inhibits H2az1-ps1 [SPIKE; PMID 15386022]
12. Rps6ka5 inhibits H2az1-ps1 [SPIKE; PMID 15010469]
13. Usp16 (Ubiquitin carboxyl-terminal hydrolase 16) activates H2az1-ps1 [SPIKE; PMID 19615732]
14. Usp22 activates H2az1-ps1 [SPIKE; PMID 18469533]
15. Usp3 activates (majority of sources) or inhibits H2az1-ps1 [SPIKE; PMID 19342239]
16. Signalling regulators without a cited paper, each activates H2az1-ps1: A0A8I5ZY95 [Wang]
17. Myc (Myc proto-oncogene protein) induces transcription of H2az1-ps1 [ExTRI, HTRI, HTRIdb, RegNetwork, TFactS, TRED, DoRothEA confidence A; PMID 11085504, 12695333, 18414489, 22055461]
18. A0A0G2JSI8 regulates transcription of H2az1-ps1 [HTRIdb; PMID 20610535]
19. Foxp3 regulates transcription of H2az1-ps1 [HTRIdb; PMID 20554955]
20. Sp1 (Transcription factor Sp1) induces transcription of H2az1-ps1 [ENCODE-proximal, HTRI, HTRIdb, DoRothEA confidence D; PMID 7880446]
21. Transcription factors without a cited paper, each regulates transcription of H2az1-ps1: E2f4 [JASPAR, PAZAR, ReMap, RegNetwork, TRED, DoRothEA confidence C]
22. Binding partners, no direction known: Actr6 [HINT, IntAct; PMID 20473270, 33961781]; H2az1-ps1 [HINT, HPRD; PMID 11101893, 24311584, 26974126, 27358293, 30053102, 31186139, 35271311, 37536340, 37595555, 38052811]; H4c2; Hist1h4m; H4c16 [BioGRID, HINT; PMID 22493515, 24311584, 27358293, 30053102, 31186139, 35271311, 38052811]; Incenp [HPRD, Lit-BM-17, SPIKE; PMID 12660166]; Znhit1 [HINT, IntAct; PMID 20473270, 33961781, 35271311]